A KEGG organism pathway
Organism: Thermofilum adornatum 1505 (Prokaryotes > Archaea > Thermoproteota > Thermofilum)
Projected from a reference pathway through KEGG orthologs, so not all of it need apply to this organism.

Reaction sequence 1:
1) L-Methionine => S-Adenosyl-L-methionine. Orthophosphate + Diphosphate + S-Adenosyl-L-methionine <=> ATP + L-Methionine + H2O (R00177, EC 2.5.1.6). Catalysed by S-adenosylmethionine synthetase: TCARB_0071.
2) S-Adenosyl-L-methionine => S-Adenosyl-L-homocysteine. S-Adenosyl-L-methionine + DNA cytosine <=> S-Adenosyl-L-homocysteine + 5-Methylcytosine in DNA (R04858, EC 2.1.1.37). Catalysed by DNA (cytosine-5)-methyltransferase 1: TCARB_1686.
3) S-Adenosyl-L-homocysteine => L-Homocysteine. S-Adenosyl-L-homocysteine + H2O <=> Adenosine + L-Homocysteine (R00192, EC 3.13.2.1). Catalysed by adenosylhomocysteinase: TCARB_1914.
4) L-Serine + L-Homocysteine => L-Cystathionine. L-Serine + L-Homocysteine <=> L-Cystathionine + H2O (R01290, EC 4.2.1.22). Catalysed by cysteine synthase / O-phosphoserine sulfhydrylase / cystathionine beta-synthase: TCARB_1222.

Further reactions:
  S-Adenosyl-L-methionine => S-Adenosylmethioninamine. S-Adenosyl-L-methionine + H+ <=> S-Adenosylmethioninamine + CO2 (R00178, EC 4.1.1.50). Catalysed by S-adenosylmethionine decarboxylase: TCARB_1761.
  S-Adenosylmethioninamine => 5'-Methylthioadenosine. S-Adenosylmethioninamine + Putrescine <=> 5'-Methylthioadenosine + Spermidine (R01920, EC 2.5.1.16). Catalysed by spermidine synthase: TCARB_1090, TCARB_1388.
  5'-Methylthioadenosine => S-Methyl-5-thio-D-ribose 1-phosphate. 5'-Methylthioadenosine + Orthophosphate <=> Adenine + S-Methyl-5-thio-D-ribose 1-phosphate (R01402, EC 2.4.2.28). Catalysed by 5'-methylthioadenosine phosphorylase: TCARB_1332, TCARB_1334, TCARB_1394, TCARB_1915.
  S-Methyl-5-thio-D-ribose 1-phosphate <=> S-Methyl-5-thio-D-ribulose 1-phosphate (R04420, EC 5.3.1.23). Catalysed by methylthioribose-1-phosphate isomerase: TCARB_1503.
  L-Homocysteine => L-Methionine. 5-Methyltetrahydropteroyltri-L-glutamate + L-Homocysteine <=> Tetrahydropteroyltri-L-glutamate + L-Methionine (R04405, EC 2.1.1.14). Catalysed by 5-methyltetrahydropteroyltriglutamate--homocysteine methyltransferase: TCARB_1215.
  O-Acetyl-L-serine + Hydrogen sulfide => L-Cysteine. O-Acetyl-L-serine + Hydrogen sulfide <=> L-Cysteine + Acetate (R00897, EC 2.5.1.47, 2.5.1.65). Catalysed by cysteine synthase: TCARB_0795; cysteine synthase / O-phosphoserine sulfhydrylase / cystathionine beta-synthase: TCARB_1222.
  5'-Methylthioadenosine => 5'-S-Methyl-5'-thioinosine. 5'-Methylthioadenosine + H2O <=> 5'-S-Methyl-5'-thioinosine + Ammonia (R09660, EC 3.5.4.31). Catalysed by 5-methylthioadenosine/S-adenosylhomocysteine deaminase: TCARB_0903, TCARB_1331.
  S-Inosyl-L-homocysteine => S-Adenosyl-L-homocysteine. S-Adenosyl-L-homocysteine + H2O <=> S-Inosyl-L-homocysteine + Ammonia (R00193, EC 3.5.4.28). Catalysed by 5-methylthioadenosine/S-adenosylhomocysteine deaminase: TCARB_0903, TCARB_1331.
  3-Sulfino-L-alanine => 3-Sulfinylpyruvate. 3-Sulfino-L-alanine + 2-Oxoglutarate <=> 3-Sulfinylpyruvate + L-Glutamate (R02619, EC 2.6.1.1). Catalysed by aspartate aminotransferase: TCARB_1351, TCARB_1512.
  L-Cysteine <=> Mercaptopyruvate. L-Cysteine + 2-Oxoglutarate <=> Mercaptopyruvate + Glutamate (R00896, EC 2.6.1.1). Catalysed by aspartate aminotransferase: TCARB_1351, TCARB_1512.
  L-Cysteate <=> 3-Sulfopyruvate. L-Cysteate + 2-Oxoglutarate <=> 3-Sulfopyruvate + L-Glutamate (R02433, EC 2.6.1.1). Catalysed by aspartate aminotransferase: TCARB_1351, TCARB_1512.
  L-Serine => O-Phospho-L-serine. ADP + L-Serine <=> AMP + O-Phospho-L-serine (R12342, EC 2.7.1.226). Catalysed by L-serine kinase (ADP): TCARB_0094.
  O-Phospho-L-serine => L-Cysteine. O-Phospho-L-serine + Hydrogen sulfide <=> L-Cysteine + Orthophosphate (R07274, EC 2.5.1.47, 2.5.1.65). Catalysed by cysteine synthase: TCARB_0795; cysteine synthase / O-phosphoserine sulfhydrylase / cystathionine beta-synthase: TCARB_1222.

Name of this pathway: Cysteine and methionine metabolism - Thermofilum adornatum 1505
KEGG pathway tcb00270
Class: Metabolism > Amino acid metabolism

Modules complete in this genome:
  Methionine degradation (M00035)
